Caulobacter mirabilis FWC 38
============================

Carbohydrate-active enzymes of this genome, by CAZy family (locus or protein name [GenBank protein]).
Taxonomy ID: 69666
Lineage: cellular organisms; Bacteria; Pseudomonadati; Pseudomonadota; Alphaproteobacteria; Caulobacterales; Caulobacteraceae; Caulobacter
Glycoside Hydrolases (GH) in 26 proteins; GlycosylTransferases (GT) in 36 proteins; Carbohydrate Esterases (CE) in 2 proteins; Carbohydrate-Binding Modules (CBM) in 2 proteins

GH3
  CSW64_08550 [ATQ42460.1]
GH4
  CSW64_07365 [ATQ42248.1]
GH5
  CSW64_03055 [ATQ41465.1]
  CSW64_08300 [ATQ42414.1]
GH9
  CSW64_16290 [ATQ43844.1]
GH10
  CSW64_11425 [ATQ42975.1]
  CSW64_13080 [ATQ43284.1]
  CSW64_11430 [ATQ42976.1]
  CSW64_05210 [ATQ44887.1]
GH13
  CSW64_02180 [ATQ41303.1]
GH15
  CSW64_06980 [ATQ42176.1]
GH20
  CSW64_17900 [ATQ44127.1]
  CSW64_16295 [ATQ45064.1]
GH23
  CSW64_10030 [ATQ42724.1]
  CSW64_14265 [ATQ43491.1]
  CSW64_14360 [ATQ43506.1]
GH24
  CSW64_00090 [ATQ40917.1]
  CSW64_09450 [ATQ42615.1]
GH29
  CSW64_02240 [ATQ41315.1]
GH102
  CSW64_20740 [ATQ44640.1]
GH103
  CSW64_02405 [ATQ41344.1]
GH130
  CSW64_19515 [ATQ44417.1]
  CSW64_17725 [ATQ44096.1]
GH171
  CSW64_12530 [ATQ43181.1]
GH186
  CSW64_04610 [ATQ41740.1]
GT1
  CSW64_17500 [ATQ44056.1]
  CSW64_12010 [ATQ43085.1]
GT2
  CSW64_05515 [ATQ44891.1]
  CSW64_09850 [ATQ42693.1]
  CSW64_04520 (fragment) [ATQ41723.1]
  CSW64_16260 [ATQ43838.1]
  CSW64_01615 [ATQ41199.1]
  CSW64_20380 [ATQ44578.1]
  CSW64_19115 [ATQ44346.1]
  CSW64_13120 [ATQ43292.1]
  CSW64_10005 [ATQ42720.1]
  CSW64_14275 (fragment) [ATQ43493.1]
  CSW64_11415 [ATQ42974.1]
  CSW64_07975 [ATQ42355.1]
  CSW64_13125 [ATQ43293.1]
GT4
  CSW64_01310 [ATQ41142.1]
  CSW64_11995 [ATQ43082.1]
  CSW64_17720 [ATQ44095.1]
  CSW64_20170 [ATQ44536.1]
  CSW64_17040 [ATQ43972.1]
  CSW64_05530 [ATQ41911.1]
GT9
  CSW64_04640 [ATQ41746.1]
  CSW64_17045 [ATQ43973.1]
  CSW64_07695 (fragment) [ATQ44921.1]
GT19
  CSW64_10715 (LpxB) [ATQ42848.1]
GT25
  CSW64_18405 [ATQ44217.1]
GT26
  CSW64_13135 [ATQ43295.1]
  CSW64_01215 [ATQ41123.1]
GT28
  CSW64_16060 (MurG) [ATQ43800.1]
GT30
  CSW64_04140 [ATQ41658.1]
GT51
  CSW64_06690 [ATQ42123.1]
  CSW64_12580 [ATQ43190.1]
  CSW64_01165 (PbpC) [ATQ41113.1]
  CSW64_21285 [ATQ44741.1]
GT119
  CSW64_15750 [ATQ43742.1]
  CSW64_16065 (FtsW) [ATQ43801.1]
CE9
  CSW64_17920 (NagA) [ATQ44130.1]
CE11
  CSW64_16005 [ATQ43790.1]
CBM50+CBM50
  CSW64_08605 [ATQ42470.1]
CBM67+GH78
  CSW64_08315 [ATQ42417.1]